One subsystem of EMBL GEMs Streptomyces noursei ATCC 11455, a genome-scale metabolic model of Streptomyces noursei ATCC 11455: 5 reactions and 6 genes.
The model file names no subsystems; reactions are grouped by the subsystem or pathway that their identifiers have in BiGG, VMH, KEGG or MetaCyc, so a group may be only a fragment of its pathway.

1. Acetyl CoA C acyltransferase  decanoyl CoA, EC 2.3.1.16
   Acetyl-CoA + Decanoyl CoA ⇌ 3-Oxododecanoyl-CoA + Coenzyme A  (cytosol)
   Genes: WP_067350691.1

2. Acetyl CoA C acyltransferase  dodecanoyl CoA
   Acetyl-CoA + Dodecanoyl CoA n C120CoA ⇌ 3-Oxotetradecanoyl-CoA + Coenzyme A  (cytosol)
   Genes: WP_067350691.1

3. Acyl CoA dehydrogenase  2 methylbutnoyl CoA, EC 1.3.99.2
   O2 + 2 2-Methylbutanoyl-CoA → 2 H2O + 2 Trans-2-Methylbut-2-enoyl-CoA  (cytosol)
   Genes: WP_067351266.1 or WP_079143122.1 or WP_079143168.1

4. Acyl CoA dehydrogenase  decanoyl CoA, EC 1.1.1, 1.3.99.3
   Nicotinamide adenine dinucleotide + Decanoyl CoA ⇌ Trans-Dec-2-enoyl-CoA + H+ + Nicotinamide adenine dinucleotide - reduced  (cytosol)
   Genes: WP_067350749.1 or WP_067353394.1

5. Acyl CoA dehydrogenase  dodecanoyl CoA
   Nicotinamide adenine dinucleotide + Dodecanoyl CoA n C120CoA ⇌ H+ + Nicotinamide adenine dinucleotide - reduced + Trans Dodec 2 enoyl CoA  (cytosol)
   Genes: WP_067350749.1 or WP_067353394.1

Genes: WP_067350691.1, WP_067351266.1, WP_079143122.1, WP_079143168.1, WP_067350749.1, WP_067353394.1

Subsystem: Lipids